Organism: Setaria viridis
Source: MapMan bin assignment (PLAZA 5.0)

Genes assigned to this bin (1):
- LOC117837251

MapMan bin: RNA processing > RNA modification > tRNA methylation > tRNA adenosine-methyltransferase (TRM13)
Identifier: 16.5.7.12
Parent bin: RNA processing > RNA modification > tRNA methylation
